Transport, extracellular in Virgibacillus subterraneus CGMCC 1 7734
Subsystem of EMBL GEMs Virgibacillus subterraneus CGMCC 1 7734, a genome-scale metabolic model of Virgibacillus subterraneus CGMCC 1 7734. It holds 50 reactions and 38 genes.
The model file names no subsystems; reactions are grouped by the subsystem or pathway that their identifiers have in BiGG, VMH, KEGG or MetaCyc, so a group may be only a fragment of its pathway.

reaction | equation | compartment | EC | gene rule | PMID
ACACt2: Acetoacetate transport via proton symport | Acetoacetate [extracellular space] + H+ [extracellular space] <=> Acetoacetate [cytosol] + H+ [cytosol] | several | - | WP_092502999.1 | -
ACALDt: Acetaldehyde reversible transport | Acetaldehyde [extracellular space] <=> Acetaldehyde [cytosol] | several | - | none (spontaneous) | -
ACNAMt2: N-acetylneuraminate proton symport | N-Acetylneuraminate [extracellular space] + H+ [extracellular space] => N-Acetylneuraminate [cytosol] + H+ [cytosol] | several | - | - | -
ALAt2r: L alanine reversible transport via proton symport | L-Alanine [extracellular space] + H+ [extracellular space] <=> L-Alanine [cytosol] + H+ [cytosol] | several | - | WP_092491384.1 | -
ARGt2r: L arganine reversible transport via proton symport | L-Arginine [extracellular space] + H+ [extracellular space] => L-Arginine [cytosol] + H+ [cytosol] | several | - | WP_092502781.1 | -
ARGt5r: ARGtiDF | L-Arginine [extracellular space] <=> L-Arginine [cytosol] | several | - | WP_092502781.1 | -
ASPt2_2: Aspartate transport via proton symport (2 H) | L-Aspartate [extracellular space] + 2 H+ [extracellular space] => L-Aspartate [cytosol] + 2 H+ [cytosol] | several | - | WP_092501863.1 | -
BUTt2r: Butyrate transport via proton symport, reversible | Butyrate (n-C4:0) [extracellular space] + H+ [extracellular space] <=> Butyrate (n-C4:0) [cytosol] + H+ [cytosol] | several | - | WP_092502999.1 | -
BZt: Benzoate transport (diffusion) | Benzoate [extracellular space] <=> Benzoate [cytosol] | several | - | none (spontaneous) | -
CADVt: Lysine/Cadaverine antiporter | 1,5-Diaminopentane [cytosol] + H+ [extracellular space] + L-Lysine [extracellular space] => H+ [cytosol] + L-Lysine [cytosol] + 1,5-Diaminopentane [extracellular space] | several | - | - | -
LYSt5r: LYStiDF | L-Lysine [extracellular space] <=> L-Lysine [cytosol] | several | - | WP_092502781.1 | -
CHLt2: Choline transport via proton symport | Choline [extracellular space] + H+ [extracellular space] <=> Choline [cytosol] + H+ [cytosol] | several | - | WP_092502087.1 | -
CO2t: CO2 transporter via diffusion | CO2 [extracellular space] <=> CO2 [cytosol] | several | - | none (spontaneous) | -
CYTDt4: Cytidine transport in via sodium symport | Cytidine [extracellular space] + Sodium [extracellular space] => Cytidine [cytosol] + Sodium [cytosol] | several | - | WP_092493547.1 | -
DADNt2: Deoxyadenosine transport in via proton symport | Deoxyadenosine [extracellular space] + H+ [extracellular space] => Deoxyadenosine [cytosol] + H+ [cytosol] | several | - | WP_092493547.1 | -
DCYTt2: Deoxycytidine transport in via proton symport | Deoxycytidine [extracellular space] + H+ [extracellular space] => Deoxycytidine [cytosol] + H+ [cytosol] | several | - | WP_092493547.1 | -
D_LACt2: D lactate transport via proton symport | H+ [extracellular space] + D-Lactate [extracellular space] <=> H+ [cytosol] + D-Lactate [cytosol] | several | - | - | -
DRIBabc: Deoxyribose transport via ABC system | ATP [cytosol] + H2O [cytosol] + Deoxyribose [extracellular space] => ADP [cytosol] + H+ [cytosol] + Phosphate [cytosol] + Deoxyribose [cytosol] | several | - | WP_092493948.1 and WP_092504298.1 and WP_092504300.1 and WP_092504302.1 | -
DURIt2: Deoxyuridine transport in via proton symport | Deoxyuridine [extracellular space] + H+ [extracellular space] => Deoxyuridine [cytosol] + H+ [cytosol] | several | - | WP_092493547.1 | -
ETHAt: Ethanolamine transport via diffusion  extracellular | Ethanolamine [extracellular space] <=> Ethanolamine [cytosol] | several | - | - | -
FUMt2_2: Fumarate transport via proton symport (2 H) | Fumarate [extracellular space] + 2 H+ [extracellular space] => Fumarate [cytosol] + 2 H+ [cytosol] | several | - | WP_092501863.1 | -
GLYCt: Glycerol transport via channel | Glycerol [cytosol] <=> Glycerol [extracellular space] | several | - | WP_092503128.1 | -
GUAt2r: Guanine reversible transport via proton symport | Guanine [extracellular space] + H+ [extracellular space] => Guanine [cytosol] + H+ [cytosol] | several | - | WP_092494405.1 or WP_092504373.1 | -
H2Ot: H2O transport via diffusion | H2O [extracellular space] <=> H2O [cytosol] | several | - | none (spontaneous) | -
H2St | Hydrogen sulfide [extracellular space] <=> Hydrogen sulfide [cytosol] | several | - | none (spontaneous) | -
HXANt2r: Hypoxanthine reversible transport via proton symport | H+ [extracellular space] + Hypoxanthine [extracellular space] => H+ [cytosol] + Hypoxanthine [cytosol] | several | - | WP_092494405.1 or WP_092504373.1 | -
Kt2r: Potassium reversible transport  via proton symport | H+ [extracellular space] + Potassium [extracellular space] => H+ [cytosol] + Potassium [cytosol] | several | - | WP_092493097.1 or (WP_092492190.1 and WP_092501750.1) or (WP_092493097.1 and WP_092501747.1) | -
LCTSt: Lactose transport via proton symport | H+ [extracellular space] + Lactose [extracellular space] <=> H+ [cytosol] + Lactose [cytosol] | several | - | - | -
MALt2_2: Malate transport via proton symport (2 H) | 2 H+ [extracellular space] + L-Malate [extracellular space] => 2 H+ [cytosol] + L-Malate [cytosol] | several | - | WP_092501863.1 | -
MELIBt2: Melibiose transport in via symport | H+ [extracellular space] + Melibiose [extracellular space] => H+ [cytosol] + Melibiose [cytosol] | several | - | WP_092504679.1 | -
NAt3_1: Sodium proton antiporter  HNA is 11 | Sodium [cytosol] + H+ [extracellular space] => H+ [cytosol] + Sodium [extracellular space] | several | - | WP_092491645.1 or WP_092491853.1 or WP_092492488.1 or WP_092492489.1 or WP_092492491.1 or WP_092492855.1 or WP_092503319.1 or WP_092503618.1 or WP_092503703.1 or WP_092503705.1 or WP_092503707.1 | -
NAt3_15: Sodium proton antiporter (H:NA is 1.5) | 2 Sodium [cytosol] + 3 H+ [extracellular space] => 3 H+ [cytosol] + 2 Sodium [extracellular space] | several | - | WP_092506434.1 | -
NH4t: Ammonia reversible transport | Ammonium [extracellular space] <=> Ammonium [cytosol] | several | - | WP_092501600.1 (can also be spontaneous) | -
NMNP: NMN permease | NMN [extracellular space] => NMN [cytosol] | several | - | - | -
NOt: NO transport (diffusion) | Nitric oxide [extracellular space] <=> Nitric oxide [cytosol] | several | - | - | -
O2t: O2 transport  diffusion | O2 [extracellular space] <=> O2 [cytosol] | several | - | none (spontaneous) | -
PNTOt2: Pantothenate reversible transport via proton symport | H+ [extracellular space] + (R)-Pantothenate [extracellular space] <=> H+ [cytosol] + (R)-Pantothenate [cytosol] | several | - | WP_092491218.1 | -
PNTOt4: Pantothenate sodium symporter | Sodium [extracellular space] + (R)-Pantothenate [extracellular space] <=> Sodium [cytosol] + (R)-Pantothenate [cytosol] | several | - | WP_092505452.1 | -
PROt2r: L proline reversible transport via proton symport | H+ [extracellular space] + L-Proline [extracellular space] <=> H+ [cytosol] + L-Proline [cytosol] | several | - | WP_092494369.1 or WP_092502799.1 | -
PROt4: Na+/Proline-L symporter | Sodium [extracellular space] + L-Proline [extracellular space] => Sodium [cytosol] + L-Proline [cytosol] | several | - | WP_092494369.1 or WP_092502747.1 | -
PYDXNtr: Pyridoxine transport via diffusion | Pyridoxine [extracellular space] <=> Pyridoxine [cytosol] | several | - | - | -
SPMDt3: Spermidine transport out via proton antiport | Spermidine [cytosol] + H+ [extracellular space] => H+ [cytosol] + Spermidine [extracellular space] | several | - | WP_092502146.1 | -
SUCCt2_2: Succinate transport via proton symport (2 H) | 2 H+ [extracellular space] + Succinate [extracellular space] => 2 H+ [cytosol] + Succinate [cytosol] | several | - | WP_092501863.1 | -
SUCCt2r: Succinate transport via proton symport | H+ [extracellular space] + Succinate [extracellular space] <=> H+ [cytosol] + Succinate [cytosol] | several | - | WP_092506281.1 | -
THMDt4: Thymidine transport in via sodium symport | Sodium [extracellular space] + Thymidine [extracellular space] => Sodium [cytosol] + Thymidine [cytosol] | several | - | WP_092493547.1 | -
THMt2: Thiamine transport in via proton symport | H+ [extracellular space] + Thiamin [extracellular space] => H+ [cytosol] + Thiamin [cytosol] | several | - | - | -
URIt2: Uridine transport in via proton symport | H+ [extracellular space] + Uridine [extracellular space] => H+ [cytosol] + Uridine [cytosol] | several | - | WP_092493547.1 | -
URIt4: Uridine transport in via sodium symport | Sodium [extracellular space] + Uridine [extracellular space] => Sodium [cytosol] + Uridine [cytosol] | several | - | WP_092493547.1 | -
ORNt: Ornithine transport via diffusion | Ornithine [extracellular space] <=> Ornithine [cytosol] | several | - | WP_092502781.1 | -
PTRCORNt7: Putrescine/ornithine antiporter | Ornithine [cytosol] + Putrescine [extracellular space] <=> Putrescine [cytosol] + Ornithine [extracellular space] | several | - | - | -

Genes: WP_092502999.1, WP_092491384.1, WP_092502781.1, WP_092501863.1, WP_092502087.1, WP_092493547.1, WP_092493948.1, WP_092504298.1, WP_092504300.1, WP_092504302.1, WP_092503128.1, WP_092494405.1, WP_092504373.1, WP_092493097.1, WP_092492190.1, WP_092501750.1, WP_092501747.1, WP_092504679.1, WP_092491645.1, WP_092491853.1, WP_092492488.1, WP_092492489.1, WP_092492491.1, WP_092492855.1, WP_092503319.1, WP_092503618.1, WP_092503703.1, WP_092503705.1, WP_092503707.1, WP_092506434.1, WP_092501600.1, WP_092491218.1, WP_092505452.1, WP_092494369.1, WP_092502799.1, WP_092502747.1, WP_092502146.1, WP_092506281.1